10093 (GEMsforTrophicLevels): Pentose and glucuronate interconversions
Organism: Mus pahari
16 reactions and 14 genes.

1. HMR_4592, EC 1.1.1.21
   D-xylose + H+ + NADPH ⇌ NADP+ + xylitol  (cytosol)
   Genes: Akr1b1 [MGP_PahariEiJ_G0021962] or LOC110315313 [MGP_PahariEiJ_G0021963] or LOC110315329 [MGP_PahariEiJ_G0021965]

2. HMR_4591, EC 1.1.1.15
   NAD+ + xylitol → H+ + L-xylulose + NADH  (cytosol)
   Genes: Pecr [MGP_PahariEiJ_G0027479] or Mecr [MGP_PahariEiJ_G0028886]
   Evidence: PMID 13373783

3. HMR_4590, EC 1.1.1.10
   H+ + L-xylulose + NADPH → NADP+ + xylitol  (cytosol)
   Genes: Dcxr [MGP_PahariEiJ_G0018669]
   Evidence: PMID 28341, 4397414, 6821187

4. HMR_4593, EC 1.1.1.9
   NAD+ + xylitol → D-xylulose + H+ + NADH  (cytosol)
   Genes: Sord [MGP_PahariEiJ_G0025652]

5. HMR_4595, EC 2.7.1.17
   ADP + D-xylulose-5-phosphate + H+ ⇌ ATP + D-xylulose  (cytosol)
   Genes: Xylb [MGP_PahariEiJ_G0015667]

6. HMR_8342
   H+ + L-xylulose + NADH ⇌ L-arabitol + NAD+  (cytosol)

7. HMR_8353
   3-dehydro-L-gulonate + H+ ⇌ CO2 + L-xylulose  (cytosol)

8. HMR_4594, EC 1.1.1.179
   D-xylose + NADP+ → D-xylonolactone + H+ + NADPH  (cytosol)
   Genes: Dhdh [MGP_PahariEiJ_G0012947]

9. HMR_8341, EC 1.1.1.21, 1.1.1.2
   H+ + L-arabinose + NADPH → L-arabitol + NADP+  (cytosol)
   Genes: Akr1b1 [MGP_PahariEiJ_G0021962] or Akr1a1 [MGP_PahariEiJ_G0028669]

10. HMR_8344
   glucuronate + H+ + NADPH ⇌ L-gulonate + NADP+  (endoplasmic reticulum)
   Genes: Akr1a1 [MGP_PahariEiJ_G0028669]

11. HMR_8352
   3-dehydro-L-gulonate + H+ + NADH ⇌ L-gulonate + NAD+  (cytosol)
   Genes: Cryl1 [MGP_PahariEiJ_G0030366]

12. HMR_6537, EC 1.1.1.2
   glucuronate + H+ + NADPH ⇌ L-gulonate + NADP+  (cytosol)
   Genes: Akr1a1 [MGP_PahariEiJ_G0028669]
   Evidence: PMID 1748675

13. HMR_8726
   ATP + D-ribulose → ADP + H+ + ribulose-5-phosphate  (cytosol)
   Genes: Rbks [MGP_PahariEiJ_G0029282]

14. HMR_8727, EC 2.4.1.117
   H2O + UDP-glucuronate → D-glucuronate 1-phosphate + 2 H+ + UMP  (cytosol)
   Genes: Alg5 [MGP_PahariEiJ_G0026434]

15. HMR_8728
   D-glucuronate 1-phosphate + H2O → glucuronate + Pi  (cytosol)

16. HMR_8729, EC 4.1.1.35
   H2O + UDP-glucuronate → glucuronate + H+ + UDP  (cytosol)
   Genes: Uxs1 [MGP_PahariEiJ_G0027340]

Genes: Dcxr, Pecr, Mecr, Akr1b1, LOC110315313, LOC110315329, Sord, Dhdh, Xylb, Akr1a1, Cryl1, Rbks, Alg5, Uxs1